Glycerolipid metabolism - Haematospirillum jordaniae
KEGG pathway hjo00561
Organism: Haematospirillum jordaniae (Prokaryotes > Bacteria > Alphaproteobacteria > Haematospirillum)
The steps and any description are KEGG's general ones. This genome's genes are matched to them by orthology.
Class: Metabolism > Lipid metabolism

Reactions:
Acyl phosphate + sn-Glycerol 3-phosphate => 1-Acyl-sn-glycerol 3-phosphate. Acyl phosphate + sn-Glycerol 3-phosphate <=> 1-Acyl-sn-glycerol 3-phosphate + Orthophosphate (R12241, EC 2.3.1.275). Catalysed by acyl phosphate:glycerol-3-phosphate acyltransferase: AY555_09140.
Acyl-[acyl-carrier protein] => Acyl phosphate. Acyl-[acyl-carrier protein] + Orthophosphate <=> Acyl phosphate + Acyl-carrier protein (R12240, EC 2.3.1.274). Catalysed by phosphate acyltransferase: AY555_08215.
